AGORA2 Bacteroides pectinophilus ATCC 43243: Peptide metabolism
Organism: Bacteroides pectinophilus ATCC 43243
18 reactions and 4 genes.

reaction | equation | compartment | EC | gene rule | PMID
Hydrolysis of L-alanyl-L-aspartate | L-alanyl-L-aspartate + Water ⇌ L-alanine + L-aspartate | cytosol | 3.4.11.23 | 483218.5.peg.2135 or 483218.5.peg.2964 or 483218.5.peg.804 or 483218.5.peg.894 | -
Hydrolysis of L-alanyl-L-glutamine | L-alanyl-L-glutamine + Water ⇌ L-alanine + L-glutamine | cytosol | 3.4.11.23 | 483218.5.peg.2135 or 483218.5.peg.2964 or 483218.5.peg.804 or 483218.5.peg.894 | -
Hydrolysis of L-alanyl-L-glutamate | L-alanyl-L-glutamate + Water ⇌ L-alanine + L-glutamate | cytosol | 3.4.11.23 | 483218.5.peg.2135 or 483218.5.peg.2964 or 483218.5.peg.804 or 483218.5.peg.894 | -
Hydrolysis of L-alanylglycine | L-alanylglycine + Water ⇌ L-alanine + Glycine | cytosol | 3.4.11.23 | 483218.5.peg.2135 or 483218.5.peg.2964 or 483218.5.peg.804 or 483218.5.peg.894 | -
Hydrolysis of L-alanyl-L-histidine | L-alanyl-L-histidine + Water ⇌ L-alanine + L-histidine | cytosol | 3.4.11.23 | 483218.5.peg.2135 or 483218.5.peg.2964 or 483218.5.peg.804 or 483218.5.peg.894 | -
Hydrolysis of L-alanyl-L-leucine | L-alanyl-L-leucine + Water ⇌ L-alanine + L-leucine | cytosol | 3.4.11.23 | 483218.5.peg.2135 or 483218.5.peg.2964 or 483218.5.peg.804 or 483218.5.peg.894 | -
Hydrolysis of L-alanyl-L-threonine | L-alanyl-L-threonine + Water ⇌ L-alanine + L-threonine | cytosol | 3.4.11.23 | 483218.5.peg.2135 or 483218.5.peg.2964 or 483218.5.peg.804 or 483218.5.peg.894 | -
Hydrolysis of L-methionyl-L-alanine | Water + L-methionyl-L-alanine ⇌ L-alanine + L-methionine | cytosol | 3.4.11.23 | 483218.5.peg.2135 or 483218.5.peg.2964 or 483218.5.peg.804 or 483218.5.peg.894 | -
Hydrolysis of Glycyl-L-methionine | Glycyl-L-methionine + Water ⇌ Glycine + L-methionine | cytosol | 3.4.11.23 | 483218.5.peg.2135 or 483218.5.peg.2964 or 483218.5.peg.804 or 483218.5.peg.894 | -
Hydrolysis of Glycyl-L-asparagine | Glycyl-L-asparagine + Water ⇌ L-asparagine + Glycine | cytosol | 3.4.11.23 | 483218.5.peg.2135 or 483218.5.peg.2964 or 483218.5.peg.804 or 483218.5.peg.894 | -
Hydrolysis of Glycyl-L-aspartate | Glycyl-L-aspartate + Water ⇌ L-aspartate + Glycine | cytosol | 3.4.11.23 | 483218.5.peg.2135 or 483218.5.peg.2964 or 483218.5.peg.804 or 483218.5.peg.894 | -
Hydrolysis of Glycyl-L-glutamine | Glycyl-L-glutamine + Water ⇌ L-glutamine + Glycine | cytosol | 3.4.11.23 | 483218.5.peg.2135 or 483218.5.peg.2964 or 483218.5.peg.804 or 483218.5.peg.894 | -
Hydrolysis of Glycyl-L-glutamate | Glycyl-L-glutamate + Water ⇌ L-glutamate + Glycine | cytosol | 3.4.11.23 | 483218.5.peg.2135 or 483218.5.peg.2964 or 483218.5.peg.804 or 483218.5.peg.894 | -
Hydrolysis of Glycylleucine | Glycylleucine + Water ⇌ Glycine + L-leucine | cytosol | 3.4.11.2 | 483218.5.peg.2135 or 483218.5.peg.2964 or 483218.5.peg.804 or 483218.5.peg.894 | -
Hydrolysis of Glycylphenylalanine | Glycylphenylalanine + Water ⇌ Glycine + L-phenylalanine | cytosol | 3.4.11.2 | 483218.5.peg.2135 or 483218.5.peg.2964 or 483218.5.peg.804 or 483218.5.peg.894 | -
Hydrolysis of Prolylglycine | Glycylproline + Water ⇌ Glycine + L-proline | cytosol | 3.4.13.18 | 483218.5.peg.2135 or 483218.5.peg.2964 or 483218.5.peg.804 or 483218.5.peg.894 | -
Hydrolysis of Glycyl-L-tyrosine | Glycyl-L-tyrosine + Water ⇌ Glycine + L-tyrosine | cytosol | 3.4.11.23 | 483218.5.peg.2135 or 483218.5.peg.2964 or 483218.5.peg.804 or 483218.5.peg.894 | -
Gly-Cys aminopeptidase | Gly-Cys + Water → L-cysteine + Glycine | cytosol | - | 483218.5.peg.2135 or 483218.5.peg.2964 or 483218.5.peg.804 or 483218.5.peg.894 | -

Genes: 483218.5.peg.2135, 483218.5.peg.2964, 483218.5.peg.804, 483218.5.peg.894